Organism: Citrus clementina
Source: MapMan bin assignment (PLAZA 5.0)

Genes assigned to this bin (1):
- LOC18048347 (protein mago nashi homolog)

MapMan bin: Protein biosynthesis > mRNA quality control > Exon Junction complex (EJC) > core components > component Magoh
Identifier: 17.3.1.1.2
Parent bin: Protein biosynthesis > mRNA quality control > Exon Junction complex (EJC) > core components
